Propanoate degradation in Pseudohalioglobus sediminis

Class: Organic acid metabolism. Proteins placed by automatic annotation (unreviewed entries).

Member: aconitate hydratase (EC 4.2.1.3); 2-methylisocitrate dehydratase (EC 4.2.1.99). Genes: acnB (F0M18_00055, A0A5B0X5N8)
  citrate = D-threo-isocitrate [RHEA:10336]
  (2S,3R)-3-hydroxybutane-1,2,3-tricarboxylate = 2-methyl-cis-aconitate + H2O [RHEA:17941]
